Coenzyme metabolism > iron-sulfur cluster assembly machinery > cytosolic CIA system > transfer phase > assembly factor (CIA1)
Brassica oleracea, MapMan bin assignment (PLAZA 5.0)

Identifier: 7.11.3.2.1
Parent bin: Coenzyme metabolism > iron-sulfur cluster assembly machinery > cytosolic CIA system > transfer phase

Genes assigned to this bin (3):
- BolC8t47355H
- BolC3t15591H
- BolC8t51408H
